glucose and glucose-1-phosphate degradation

Organism: Arabidopsis lyrata
Source: AlyrataCyc enzyme list, placed on PMN pathways by enzyme name (computationally predicted pathway/genome database)

Identifier: GLUCOSE1PMETAB-PWY
Pathway class: Sugar Degradation
Linked pathways: α-D-glucopyranose 1-phosphate -> glycogen degradation I -> D-galactose degradation I (Leloir pathway)
Evidence in the reference record: experimental

Summary (from the reference record of this pathway):
General Background

It is well known that Escherichia coli can use glucose as a sole source of carbon and energy. The D isomer of glucose is widely found in nature and the β-D-glucopyranose anomer is predominant in aqueous solution [Franks87]. Exogenous β-D-glucopyranose enters the cell through outer membrane porins and is then actively transported into the cell via the inner membrane phosphotransferase system (PTS) which transforms it into β-D-glucose 6-phosphate as it crosses the cell membrane. β-D-glucose 6-phosphate is also produced biosynthetically during gluconeogenesis. β-D-glucose 6-phosphate is one of the basic precursor metabolites for biosynthetic pathways. It is also a substrate for the central degradative pathways glycolysis and the pentose phosphate cycle.

Escherichia coli can also grow on exogenously supplied glucose-1-phosphate (minimal medium containing glucose 1-phosphate) as sole carbon source [PMID 1648777]. Endogenous α-D-glucopyranose 1-phosphate is an intermediate in the metabolism of glycogen and D-galactose. It is a building block for the sugar nucleotide UDP-α-D-glucose, which is used in some biosynthetic pathways. Reviewed by Mayer, C. and W. Boos in [ECOSAL] (see below).

About This Pathway

The dashed line connecting D-glucose with β-D-glucopyranose is meant to show that the pathway is possible, but incompletely defined. The anomeric form (α or β) of the D-glucose product of EC 3.1.3.10 is not specified by the EC and it was not found in the literature for the indicated phosphatases. However, if α-D-glucopyranose is produced, it may either spontaneously convert to β-D-glucopyranose, or Escherichia coli aldose-1-epimerase (mutarotase, EC 5.1.3.3) could convert it to β-D-glucopyranose [PMID 7966338] and in [PMID 4711601].

Substrates β-D-glucopyranose and α-D-glucopyranose 1-phosphate may be derived from exogenous sources, or endogenously produced, as indicated by the input pathway links. In general, the ability to utilize sugars and their modes of utilization are strain-dependent in Escherichia coli.

Exogenous β-D-glucopyranose uptake via the PTS curbs the utilization of other exogenous sugars, which is known as the glucose effect. This effect is lost if β-D-glucopyranose becomes limiting. Under these conditions β-D-glucopyranose can also enter the cell without phosphorylation, via outer membrane porins and the Mgl ABC transporter (not shown).

Endogenous β-D-glucopyranose can be produced by pathways for the degradation of glucose-containing disaccharides such as maltose (see pathway glycogen degradation I) α,α-trehalose, α-lactose and melibiose, as shown in the pathway links. In contrast to exogenous β-D-glucopyranose which is phosphorylated by the PTS, endogenous β-D-glucopyranose is phosphorylated by glucokinase before entering central metabolism, as shown in the pathway links (in [PMID 9023215]). More recently, a role for glucokinase and glucose in a complex regulatory mechanism for maltose utilization involving Glk, MalT, Mlc and PtsG has been proposed [PMID 19028900].

It is possible that high levels of β-D-glucopyranose could accumulate inside the cell under certain conditions. It has been shown that the maltose acetyltransferase product of gene maa efficiently acetylates both maltose and β-D-glucopyranose (not shown). Evidence suggests that acetylation could be a detoxification mechanism in which acetylated β-D-glucopyranose diffuses from the cell [PMID 7012137, 1856235].

There is evidence that β-D-glucopyranose can be oxidized to D-glucono-1,5-lactone (glucono-δ-lactone) by inner membrane glucose dehydrogenase. However, the fate of the D-glucono-1,5-lactone remains unclear. It has been reported that membrane vesicles from glucose-grown Escherichia coli oxidized glucose to gluconate in the presence of pyrroloquinoline quinone, a cofactor for glucose dehydrogenase [PMID 3926746]. A gluconolactonase (EC 3.1.1.17) has been partially characterized in Escherichia coli, but its D-gluconate product was not specifically identified [PMID 4625870] and no gene encoding this enzyme has been identified. D-gluconate can be degraded by a glucose utilization pathway that was described early [PMID 14882337], as shown in the pathway link. In addition, more recent work suggested possible excretion of D-gluconate although this compound was not specifically identified [PMID 20215780].

α-D-glucopyranose 1-phosphate is reversibly converted by phosphoglucomutase to α-D-glucose 6-phosphate. α-D-glucopyranose 1-phosphate is used in glycogen biosynthesis (see glycogen biosynthesis I (from ADP-D-Glucose)) and is produced during glycogen degradation (see glycogen degradation I). α-D-glucose 6-phosphate may spontaneously convert to β-D-glucose 6-phosphate in the physiological pH range [PMID 14275652]. In addition, a glucose-6-phosphate 1-epimerase had been identified in Escherichia coli ATCC 9637 that could catalyze this production of β-D-glucose 6-phosphate.

Several phosphatases may catalyze the production of D-glucose (anomeric form unspecified) from α-D-glucopyranose 1-phosphate. The product of gene agp is a periplasmic enzyme that scavenges glucose and allows Escherichia coli to grow with glucose-1-phosphate as sole carbon source [PMID 1648777] and in [PMID 12782623].

Reviewed in Mayer, C. and W. Boos (2005) "Hexose/Pentose and Hexitol/Pentitol Metabolism." EcoSal module 3.4.1 [ECOSAL].

Reaction steps:
1. H2O + α-D-glucopyranose 1-phosphate => phosphate + D-glucopyranose (EC 3.1.3.10; GLUCOSE-1-PHOSPHAT-RXN; location: periplasm (sensu Gram-negative Bacteria), cytosol)
   no enzyme is linked to this step in the database
2. a ubiquinone [inner membrane (sensu Gram-negative Bacteria)] + D-glucopyranose [out] => a ubiquinol [inner membrane (sensu Gram-negative Bacteria)] + D-glucono-1,5-lactone [out] (EC 1.1.5.2; RXN0-6373; location: inner membrane (sensu Gram-negative Bacteria))
   enzyme: glucose dehydrogenase, encoded by AL2G34670, AL8G39610
3. D-glucono-1,5-lactone + H2O => H+ + D-gluconate (EC 3.1.1.17; GLUCONOLACT-RXN; spontaneous)
4. D-glucopyranose + ATP => D-glucopyranose 6-phosphate + ADP + H+ (EC 2.7.1.1, 2.7.1.2; GLUCOKIN-RXN)
   enzyme: hexokinase, encoded by AL7G21650, AL7G23310, AL3G48360, AL3G33720, AL1G54260, AL1G58100, AL7G24540
   enzyme: glucokinase, encoded by AL7G12830
   follows step 1
5. α-D-glucopyranose 1-phosphate <=> D-glucopyranose 6-phosphate (EC 5.4.2.2; PHOSPHOGLUCMUT-RXN)
   enzyme: phosphoglucomutase, encoded by AL6G28620, AL2G30170, AL2G30270, AL1G36860, AL8G26110

Genes (15): AL2G34670, AL8G39610, AL7G21650, AL7G12830, AL7G23310, AL3G48360, AL3G33720, AL1G54260, AL1G58100, AL7G24540, AL6G28620, AL2G30170, AL2G30270, AL1G36860, AL8G26110
